Organism: Brassica napus
Source: PlantRegMap
Method: promoter motif matches that lie in conserved elements or pass the FunTFBS conservation filter

Targets with a functional binding site (FunTFBS) (1539):
BnaA01g00030D, BnaA01g00270D, BnaA01g00370D, BnaA01g00830D, BnaA01g01430D, BnaA01g01920D, BnaA01g01930D, BnaA01g02280D, BnaA01g03060D, BnaA01g03300D, BnaA01g03380D, BnaA01g04620D, BNAA01G06130D, BnaA01g06280D, BnaA01g07480D, BnaA01g08270D, BnaA01g08430D, BnaA01g08640D, BnaA01g08900D, BnaA01g13330D, BnaA01g13980D, BnaA01g14200D, BnaA01g14910D, BnaA01g15170D, BnaA01g15180D,
BnaA01g15760D, BnaA01g16390D, BnaA01g18900D, BnaA01g19210D, BnaA01g19220D, BnaA01g19680D, BnaA01g19970D, BnaA01g21080D, BnaA01g21660D, BnaA01g23490D, BnaA01g24410D, BnaA01g24710D, BnaA01g25060D, BNAA01G25300D, BnaA01g25910D, BnaA01g26370D, BnaA01g26790D, BnaA01g26800D, BnaA01g27150D, BnaA01g27280D, BnaA01g27350D, BnaA01g30990D, BnaA01g31160D, BnaA01g32290D, BnaA01g33310D,
BnaA01g34440D, BnaA01g36010D, BnaA01g36280D, BnaA01g36990D, BnaA01g37160D, BnaA02g00180D, BnaA02g00640D, BNAA02G01210D, BnaA02g01330D, BnaA02g01570D, BnaA02g02330D, BnaA02g02630D, BnaA02g02820D, BnaA02g02870D, BnaA02g02930D, BnaA02g03120D, BnaA02g04260D, BnaA02g04600D, BnaA02g04840D, BnaA02g05110D, BnaA02g05540D, BnaA02g05670D, BnaA02g06330D, BnaA02g06340D, BnaA02g08920D,
BnaA02g09460D, BnaA02g09570D, BnaA02g10830D, BnaA02g11280D, BnaA02g11840D, BnaA02g14180D, BnaA02g14770D, BnaA02g14790D, BnaA02g15350D, BnaA02g16450D, BnaA02g16880D, BnaA02g18080D, BnaA02g19690D, BnaA02g19940D, BnaA02g20620D, BnaA02g22170D, BnaA02g23030D, BnaA02g23560D, BNAA02G23580D, BnaA02g24970D, BnaA02g26600D, BnaA02g27980D, BnaA02g28050D, BnaA02g28060D, BnaA02g28460D,
BnaA02g28470D, BnaA02g28480D, BnaA02g28640D, BnaA02g29050D, BnaA02g29450D, BnaA02g30290D, BnaA02g30810D, BnaA02g31010D, BnaA02g32870D, BnaA02g33000D, BnaA02g33540D, BnaA02g34210D, BnaA02g34840D, BnaA02g35820D, BnaA02g36320D, BnaA02g37120D, BnaA02g37130D, BnaA03g00660D, BnaA03g01590D, BnaA03g01980D, BnaA03g02730D, BnaA03g02800D, BnaA03g03630D, BnaA03g03700D, BnaA03g04300D,
BnaA03g04650D, BnaA03g05150D, BnaA03g05310D, BnaA03g05800D, BnaA03g07290D, BnaA03g08190D, BnaA03g08480D, BnaA03g09400D, BnaA03g09580D, BnaA03g09740D, BnaA03g11090D, BnaA03g12250D, BnaA03g13740D, BnaA03g16400D, BnaA03g16410D, BnaA03g16430D, BnaA03g17020D, BnaA03g17110D, BnaA03g17680D, BnaA03g17740D, BnaA03g17850D, BnaA03g17920D, BnaA03g17980D, BnaA03g17990D, BnaA03g18200D,
BnaA03g18310D, BnaA03g18340D, BnaA03g18540D, BnaA03g19340D, BnaA03g20560D, BnaA03g21720D, BnaA03g23030D, BnaA03g23950D, BnaA03g26150D, BnaA03g26400D, BnaA03g27600D, BnaA03g27610D, BnaA03g28670D, BnaA03g29410D, BnaA03g29670D, BnaA03g30420D, BnaA03g30570D, BnaA03g30630D, BnaA03g31000D, BnaA03g32710D, BnaA03g34280D, BnaA03g34420D, BnaA03g34440D, BnaA03g34960D, BnaA03g35090D,
BnaA03g35240D, BnaA03g36030D, BnaA03g36040D, BnaA03g36100D, BnaA03g38740D, BnaA03g39280D, BnaA03g39760D, BnaA03g40270D, BnaA03g40690D, BnaA03g40760D, BnaA03g40770D, BnaA03g41800D, BnaA03g41900D, BnaA03g42550D, BnaA03g44650D, BnaA03g46980D, BnaA03g47190D, BnaA03g47450D, BnaA03g47490D, BnaA03g47500D, BnaA03g47930D, BnaA03g50800D, BnaA03g51240D, BnaA03g51910D, BnaA03g52670D,
BnaA03g52870D, BnaA03g53850D, BnaA03g54710D, BnaA03g55200D, BnaA03g55270D, BnaA03g55320D, BnaA03g55480D, BnaA03g55790D, BnaA03g56070D, BnaA03g59530D, BnaA03g60120D, BnaA03g60570D, BnaA04g00360D, BnaA04g00370D, BnaA04g00650D, BnaA04g01790D, BnaA04g01900D, BnaA04g02300D, BnaA04g03520D, BnaA04g04030D, BnaA04g04330D, BnaA04g06230D, BnaA04g06430D, BnaA04g06590D, BnaA04g07040D,
BnaA04g07440D, BnaA04g07850D, BnaA04g07930D, BnaA04g07940D, BnaA04g09480D, BnaA04g10700D, BnaA04g10800D, BnaA04g10850D, BnaA04g11190D, BnaA04g11910D, BnaA04g12100D, BnaA04g13160D, BnaA04g13490D, BnaA04g13570D, BnaA04g16630D, BnaA04g17630D, BnaA04g20930D, BnaA04g20960D, BnaA04g21040D, BnaA04g21330D, BnaA04g21340D, BnaA04g21380D, BnaA04g22110D, BnaA04g22120D, BnaA04g22970D,
BnaA04g23490D, BnaA04g24240D, BnaA04g24420D, BnaA04g24570D, BnaA04g26250D, BnaA04g26460D, BnaA04g27540D, BnaA04g27740D, BnaA04g28180D, BnaA04g28190D, BnaA04g28200D, BnaA04g28750D, BnaA04g28760D, BnaA05g01270D, BnaA05g02150D, BnaA05g02750D, BnaA05g04710D, BnaA05g04890D, BnaA05g05450D, BnaA05g05600D, BnaA05g06330D, BnaA05g06570D, BnaA05g07120D, BnaA05g07380D, BnaA05g08240D,
BnaA05g08700D, BnaA05g10060D, BnaA05g10560D, BnaA05g10640D, BnaA05g11020D, BnaA05g11900D, BnaA05g11960D, BnaA05g12930D, BnaA05g13230D, BNAA05G13480D, BnaA05g13520D, BnaA05g15260D, BnaA05g16260D, BnaA05g17230D, BnaA05g18490D, BnaA05g18730D, BnaA05g19500D, BnaA05g19810D, BnaA05g21310D, BnaA05g21790D, BnaA05g21800D, BnaA05g22280D, BnaA05g22400D, BnaA05g26690D, BnaA05g26700D,
BnaA05g26950D, BnaA05g27650D, BnaA05g28890D, BnaA05g28990D, BnaA05g29640D, BnaA05g30090D, BnaA05g30300D, BnaA05g30450D, BnaA05g30830D, BnaA05g31140D, BnaA05g32460D, BnaA05g33220D, BnaA05g33380D, BnaA05g34680D, BnaA05g34740D, BNAA05G35200D, BnaA05g36790D, BnaA06g01360D, BNAA06G01870D, BnaA06g02020D, BNAA06G02220D, BnaA06g02870D, BnaA06g03230D, BnaA06g03530D, BnaA06g04150D,
BnaA06g04200D, BnaA06g05090D, BnaA06g06040D, BnaA06g06760D, BnaA06g07060D, BnaA06g07070D, BnaA06g09720D, BnaA06g09740D, BnaA06g09750D, BnaA06g09910D, BnaA06g09920D, BnaA06g11020D, BnaA06g12100D, BnaA06g12630D, BNAA06G14230D, BnaA06g14240D, BnaA06g14460D, BnaA06g15090D, BnaA06g15810D, BnaA06g16510D, BnaA06g17280D, BnaA06g18230D, BnaA06g18280D, BnaA06g18400D, BnaA06g20790D,
BnaA06g21030D, BnaA06g21190D, BNAA06G21620D, BnaA06g24120D, BnaA06g24320D, BNAA06G24880D, BnaA06g25010D, BnaA06g25040D, BnaA06g25180D, BnaA06g25520D, BnaA06g26250D, BnaA06g27270D, BnaA06g27320D, BnaA06g28690D, BnaA06g29110D, BnaA06g29600D, BnaA06g29880D, BnaA06g30770D, BnaA06g30910D, BnaA06g32210D, BnaA06g32360D, BnaA06g32370D, BnaA06g32510D, BnaA06g32750D, BnaA06g33420D,
BnaA06g33910D, BnaA06g33950D, BnaA06g33960D, BnaA06g34350D, BnaA06g35020D, BnaA06g35650D, BnaA06g36000D, BnaA06g36200D, BnaA06g36410D, BnaA06g36700D, BnaA06g36840D, BnaA06g36940D, BnaA06g38260D, BnaA06g39380D, BnaA06g39630D, BnaA06g40230D, BnaA07g00020D, BnaA07g01480D, BnaA07g01510D, BnaA07g03080D, BnaA07g03320D, BnaA07g03680D, BnaA07g03990D, BnaA07g04010D, BnaA07g04230D,
BnaA07g05050D, BnaA07g05190D, BnaA07g07370D, BnaA07g08800D, BnaA07g10660D, BnaA07g10890D, BnaA07g11190D, BnaA07g11730D, BnaA07g11930D, BnaA07g12010D, BnaA07g12750D, BnaA07g12760D, BnaA07g14100D, BnaA07g16540D, BnaA07g17530D, BnaA07g18350D, BnaA07g19060D, BnaA07g19070D, BnaA07g19630D, BnaA07g20280D, BnaA07g20290D, BnaA07g20790D, BnaA07g21470D, BnaA07g22280D, BnaA07g22610D,
BnaA07g22690D, BnaA07g24360D, BnaA07g26050D, BnaA07g26220D, BnaA07g27570D, BnaA07g27690D, BnaA07g27710D, BnaA07g29660D, BnaA07g32110D, BnaA07g32190D, BnaA07g32350D, BnaA07g32820D, BnaA07g32830D, BnaA07g33100D, BnaA07g33710D, BnaA07g34610D, BnaA07g35920D, BnaA07g36140D, BnaA07g36160D, BnaA07g36260D, BnaA07g36900D, BnaA07g38100D, BnaA07g39100D, BnaA08g00660D, BnaA08g00670D,
BNAA08G01890D, BnaA08g04140D, BnaA08g04320D, BnaA08g04370D, BnaA08g05500D, BnaA08g05560D, BnaA08g07230D, BnaA08g07400D, BnaA08g08100D, BnaA08g08170D, BnaA08g09120D, BnaA08g10950D, BnaA08g11610D, BnaA08g12630D, BnaA08g12840D, BnaA08g13300D, BnaA08g13590D, BnaA08g13700D, BnaA08g13900D, BnaA08g15770D, BnaA08g15970D, BnaA08g17050D, BnaA08g18050D, BnaA08g19230D, BnaA08g19560D,
BnaA08g19710D, BnaA08g20440D, BnaA08g21010D, BnaA08g21250D, BnaA08g21260D, BnaA08g22260D, BnaA08g23100D, BnaA08g23820D, BnaA08g23860D, BnaA08g24380D, BnaA08g25550D, BnaA08g27090D, BnaA08g27510D, BnaA08g28950D, BnaA08g30790D, BnaA08g31320D, BnaA09g00270D, BnaA09g01620D, BnaA09g01630D, BnaA09g02000D, BnaA09g02960D, BnaA09g04560D, BnaA09g05160D, BnaA09g05260D, BnaA09g05310D,
BnaA09g05460D, BnaA09g05700D, BnaA09g05750D, BnaA09g06400D, BnaA09g06780D, BnaA09g06840D, BnaA09g07100D, BnaA09g07510D, BnaA09g07650D, BnaA09g08490D, BnaA09g08800D, BnaA09g09480D, BnaA09g10270D, BnaA09g10830D, BnaA09g10840D, BnaA09g11970D, BnaA09g12320D, BnaA09g12410D, BnaA09g14560D, BnaA09g16150D, BnaA09g16420D, BnaA09g16520D, BnaA09g17590D, BnaA09g17990D, BnaA09g19150D,
BnaA09g19980D, BnaA09g22060D, BnaA09g22580D, BnaA09g23360D, BnaA09g23790D, BnaA09g24690D, BnaA09g24940D, BnaA09g25140D, BnaA09g26520D, BnaA09g26860D, BnaA09g27220D, BnaA09g28240D, BnaA09g29460D, BnaA09g29940D, BnaA09g31630D, BnaA09g31700D, BnaA09g32600D, BnaA09g32880D, BnaA09g32890D, BnaA09g34020D, BnaA09g36870D, BnaA09g39750D, BnaA09g40900D, BnaA09g41010D, BnaA09g42220D,
BnaA09g42790D, BnaA09g42810D, BnaA09g44360D, BnaA09g44550D, BnaA09g45460D, BnaA09g45610D, BnaA09g45830D, BnaA09g45900D, BnaA09g47450D, BnaA09g47800D, BNAA09G47940D, BnaA09g48980D, BnaA09g49250D, BnaA09g49980D, BnaA09g50680D, BnaA09g50700D, BnaA09g51150D, BnaA09g51270D, BnaA09g52060D, BnaA09g52770D, BnaA09g53960D, BnaA09g55200D, BnaA09g56040D, BnaA09g56340D, BnaA09g57000D,
BnaA09g57200D, BnaA10g02980D, BnaA10g03340D, BnaA10g03350D, BnaA10g04150D, BnaA10g07400D, BnaA10g07410D, BnaA10g08660D, BnaA10g10280D, BnaA10g11290D, BnaA10g11780D, BnaA10g11900D, BnaA10g11910D, BnaA10g12030D, BnaA10g12040D, BnaA10g14040D, BnaA10g14450D, BnaA10g14540D, BnaA10g14550D, BnaA10g14670D, BnaA10g14860D, BnaA10g15300D, BnaA10g15810D, BnaA10g15980D, BnaA10g16060D,
BnaA10g16300D, BnaA10g16310D, BnaA10g16380D, BnaA10g16990D, BnaA10g17100D, BnaA10g17110D, BnaA10g17420D, BnaA10g17690D, BnaA10g17730D, BnaA10g18250D, BnaA10g18690D, BnaA10g19620D, BnaA10g20830D, BnaA10g21060D, BnaA10g21240D, BnaA10g21420D, BnaA10g21610D, BnaA10g21890D, BnaA10g22170D, BnaA10g22910D, BnaA10g22920D, BnaA10g23260D, BnaA10g23270D, BnaA10g23750D, BnaA10g24150D,
BnaA10g24260D, BnaA10g24870D, BnaA10g24880D, BnaA10g24930D, BnaA10g26900D, BnaA10g26920D, BnaA10g27050D, BnaA10g27760D, BnaA10g27770D, BnaA10g27950D, BnaA10g29190D, BnaA10g29410D, BnaAnng00230D, BnaAnng00950D, BnaAnng01240D, BnaAnng03830D, BnaAnng04670D, BnaAnng05520D, BnaAnng05730D, BnaAnng06610D, BnaAnng07280D, BnaAnng07290D, BnaAnng08510D, BnaAnng08870D, BnaAnng09060D,
BnaAnng10540D, BnaAnng11150D, BnaAnng12110D, BnaAnng12440D, BnaAnng13840D, BnaAnng14960D, BnaAnng15660D, BnaAnng16350D, BnaAnng16380D, BnaAnng16430D, BnaAnng16460D, BnaAnng16480D, BnaAnng18010D, BnaAnng18570D, BnaAnng19810D, BnaAnng20290D, BnaAnng21700D, BnaAnng22770D, BnaAnng24320D, BnaAnng24610D, BnaAnng24720D, BnaAnng24750D, BnaAnng26210D, BnaAnng26830D, BnaAnng27060D,
BnaAnng27950D, BnaAnng28760D, BnaAnng29040D, BnaAnng29070D, BnaAnng30360D, BnaAnng31330D, BnaAnng31390D, BnaAnng33100D, BnaAnng33420D, BnaAnng34580D, BnaAnng35200D, BnaAnng36390D, BnaAnng36410D, BnaAnng37120D, BnaAnng37840D, BnaAnng38170D, BnaAnng39100D, BnaAnng39670D, BnaAnng39680D, BnaAnng39820D, BnaAnng40850D, BnaAnng41010D, BnaAnng41130D, BnaC01g00320D, BnaC01g00330D,
BnaC01g00790D, BnaC01g00840D, BnaC01g01260D, BnaC01g01270D, BnaC01g01790D, BnaC01g02100D, BnaC01g04190D, BnaC01g05800D, BnaC01g06260D, BnaC01g07380D, BnaC01g07650D, BnaC01g07660D, BnaC01g07910D, BnaC01g08440D, BnaC01g08620D, BnaC01g09110D, BnaC01g09970D, BnaC01g10190D, BnaC01g10490D, BnaC01g10970D, BnaC01g11450D, BnaC01g12300D, BnaC01g13490D, BnaC01g13580D, BnaC01g15460D,
BnaC01g16700D, BnaC01g17120D, BnaC01g17130D, BnaC01g17900D, BnaC01g17950D, BnaC01g18280D, BnaC01g18350D, BnaC01g18580D, BnaC01g18820D, BnaC01g20360D, BnaC01g22520D, BnaC01g23130D, BnaC01g24790D, BnaC01g24930D, BnaC01g25410D, BnaC01g29070D, BnaC01g29270D, BnaC01g29740D, BnaC01g30620D, BnaC01g31540D, BnaC01g32000D, BnaC01g32030D, BnaC01g32190D, BnaC01g33100D, BnaC01g34230D,
BnaC01g34280D, BnaC01g34810D, BnaC01g34830D, BnaC01g35860D, BnaC01g36290D, BnaC01g36430D, BnaC01g36440D, BnaC01g37090D, BnaC01g37190D, BnaC01g37670D, BnaC01g38400D, BnaC01g38560D, BnaC01g39470D, BnaC01g40380D, BnaC01g40530D, BnaC01g40800D, BnaC01g41560D, BnaC01g43590D, BnaC02g00200D, BnaC02g00940D, BnaC02g01350D, BnaC02g04080D, BNAC02G04310D, BnaC02g04660D, BnaC02g05790D,
BnaC02g05870D, BnaC02g06070D, BnaC02g06250D, BnaC02g08310D, BnaC02g09260D, BnaC02g09460D, BnaC02g09630D, BnaC02g12070D, BnaC02g12850D, BnaC02g12860D, BnaC02g13120D, BnaC02g13280D, BnaC02g15050D, BnaC02g15410D, BnaC02g15420D, BnaC02g15840D, BnaC02g16270D, BnaC02g18790D, BnaC02g22420D, BnaC02g22690D, BnaC02g23030D, BnaC02g23260D, BnaC02g23600D, BnaC02g24320D, BnaC02g30190D,
BnaC02g31780D, BnaC02g32870D, BnaC02g33540D, BnaC02g33880D, BnaC02g34840D, BnaC02g35380D, BnaC02g36040D, BnaC02g36570D, BnaC02g36660D, BnaC02g37080D, BnaC02g38660D, BnaC02g39330D, BnaC02g39760D, BnaC02g41820D, BnaC02g41880D, BnaC02g43570D, BnaC02g45170D, BnaC02g45720D, BnaC02g47720D, BnaC03g00660D, BnaC03g00670D, BnaC03g01190D, BnaC03g01630D, BnaC03g01880D, BnaC03g02230D,
BnaC03g02580D, BnaC03g02690D, BnaC03g02880D, BnaC03g02970D, BnaC03g03320D, BnaC03g03630D, BnaC03g03890D, BnaC03g04060D, BnaC03g04400D, BnaC03g04480D, BnaC03g04490D, BnaC03g04500D, BnaC03g04680D, BnaC03g04920D, BnaC03g05830D, BnaC03g06180D, BnaC03g06210D, BnaC03g06840D, BnaC03g07200D, BnaC03g07520D, BnaC03g07640D, BnaC03g07680D, BnaC03g08900D, BnaC03g08910D, BnaC03g09580D,
BnaC03g10010D, BnaC03g10020D, BnaC03g10200D, BnaC03g10340D, BnaC03g10810D, BnaC03g10960D, BnaC03g12090D, BnaC03g12300D, BnaC03g12880D, BnaC03g12960D, BnaC03g13860D, BnaC03g14780D, BnaC03g15550D, BnaC03g15880D, BnaC03g17620D, BnaC03g19750D, BnaC03g19770D, BnaC03g19810D, BnaC03g19870D, BnaC03g20320D, BnaC03g20980D, BnaC03g21390D, BnaC03g21710D, BnaC03g21730D, BnaC03g21860D,
BnaC03g22360D, BnaC03g23010D, BnaC03g23560D, BnaC03g23660D, BnaC03g24600D, BnaC03g24740D, BnaC03g25600D, BnaC03g26710D, BnaC03g26870D, BnaC03g26910D, BnaC03g30890D, BnaC03g31760D, BnaC03g33790D, BnaC03g34330D, BnaC03g35120D, BnaC03g36170D, BnaC03g36940D, BNAC03G38210D, BnaC03g38350D, BnaC03g38570D, BnaC03g39140D, BnaC03g39550D, BNAC03G39860D, BnaC03g40470D, BnaC03g40700D,
BnaC03g40780D, BnaC03g41520D, BnaC03g43320D, BnaC03g45350D, BnaC03g45540D, BnaC03g48160D, BnaC03g48450D, BnaC03g48560D, BnaC03g49090D, BnaC03g49120D, BnaC03g49630D, BNAC03G49810D, BnaC03g50410D, BnaC03g50720D, BnaC03g52210D, BnaC03g53090D, BnaC03g53280D, BnaC03g55670D, BnaC03g55680D, BnaC03g56000D, BnaC03g56080D, BnaC03g56640D, BnaC03g57070D, BnaC03g57130D, BnaC03g57320D,
BnaC03g57580D, BnaC03g57660D, BnaC03g59010D, BnaC03g59020D, BnaC03g59060D, BnaC03g62820D, BnaC03g63090D, BnaC03g63100D, BnaC03g63800D, BnaC03g65270D, BnaC03g65680D, BnaC03g66000D, BNAC03G66930D, BnaC03g67920D, BnaC03g68250D, BnaC03g68850D, BnaC03g70320D, BnaC03g70850D, BnaC03g70860D, BnaC03g71230D, BnaC03g71970D, BnaC03g72470D, BnaC03g73820D, BnaC03g73990D, BnaC03g75560D,
BnaC03g76180D, BnaC03g77220D, BnaC04g00050D, BnaC04g00360D, BnaC04g00530D, BnaC04g00790D, BnaC04g00810D, BnaC04g00890D, BnaC04g00920D, BnaC04g00930D, BnaC04g02220D, BnaC04g03420D, BnaC04g04160D, BnaC04g04270D, BnaC04g05930D, BnaC04g06780D, BnaC04g08200D, BnaC04g09230D, BnaC04g09260D, BnaC04g09840D, BnaC04g09950D, BnaC04g11520D, BnaC04g11530D, BnaC04g13850D, BnaC04g14710D,
BnaC04g14990D, BnaC04g16220D, BnaC04g16810D, BnaC04g17710D, BnaC04g21160D, BnaC04g21190D, BnaC04g22690D, BnaC04g23330D, BnaC04g23940D, BnaC04g25850D, BnaC04g25920D, BnaC04g26110D, BnaC04g26540D, BnaC04g27320D, BnaC04g27740D, BnaC04g28230D, BnaC04g28250D, BnaC04g28330D, BnaC04g28730D, BnaC04g29180D, BnaC04g29650D, BnaC04g30600D, BnaC04g31120D, BnaC04g31270D, BnaC04g32150D,
BnaC04g32220D, BnaC04g32250D, BnaC04g32260D, BnaC04g32300D, BnaC04g32980D, BNAC04G34580D, BnaC04g35070D, BnaC04g35630D, BnaC04g35770D, BnaC04g35800D, BnaC04g36250D, BnaC04g37860D, BnaC04g37930D, BnaC04g38030D, BnaC04g39660D, BnaC04g41960D, BnaC04g44920D, BnaC04g45010D, BnaC04g45040D, BnaC04g45050D, BnaC04g45060D, BnaC04g45130D, BnaC04g46090D, BnaC04g46440D, BnaC04g47540D,
BNAC04G48220D, BnaC04g48570D, BnaC04g50070D, BnaC04g50320D, BnaC04g50490D, BnaC04g50760D, BnaC04g51200D, BnaC04g51330D, BnaC04g51910D, BnaC04g51970D, BnaC04g52170D, BnaC04g52240D, BnaC04g52430D, BnaC04g52670D, BnaC04g52760D, BnaC04g53350D, BnaC04g53910D, BnaC05g01920D, BnaC05g02470D, BnaC05g02660D, BnaC05g02950D, BnaC05g03210D, BnaC05g04730D, BnaC05g04780D, BnaC05g04960D,
BnaC05g04970D, BnaC05g06360D, BnaC05g07990D, BnaC05g08410D, BNAC05G08500D, BnaC05g08530D, BnaC05g08690D, BnaC05g08710D, BnaC05g08720D, BnaC05g09060D, BnaC05g10280D, BnaC05g10710D, BnaC05g10860D, BNAC05G11530D, BnaC05g11540D, BnaC05g13220D, BnaC05g14020D, BnaC05g14180D, BnaC05g15520D, BnaC05g15570D, BnaC05g15580D, BnaC05g15600D, BnaC05g15610D, BnaC05g16100D, BnaC05g16610D,
BNAC05G16910D, BnaC05g16940D, BnaC05g16950D, BnaC05g17280D, BnaC05g18520D, BnaC05g18680D, BnaC05g19390D, BnaC05g19680D, BnaC05g19740D, BnaC05g19860D, BnaC05g20960D, BnaC05g21920D, BnaC05g23250D, BnaC05g23820D, BnaC05g24430D, BnaC05g27400D, BnaC05g28160D, BnaC05g30420D, BNAC05G30800D, BnaC05g31140D, BnaC05g32810D, BnaC05g33090D, BnaC05g33540D, BnaC05g35520D, BnaC05g35670D,
BnaC05g37640D, BnaC05g37650D, BnaC05g39060D, BnaC05g39790D, BnaC05g39940D, BnaC05g41580D, BnaC05g42650D, BnaC05g42660D, BnaC05g43240D, BnaC05g43360D, BnaC05g43460D, BnaC05g43690D, BnaC05g44210D, BnaC05g44670D, BnaC05g44840D, BnaC05g44850D, BnaC05g45050D, BnaC05g45670D, BnaC05g45680D, BnaC05g48940D, BnaC05g49480D, BnaC05g50560D, BnaC05g50870D, BnaC05g51430D, BnaC05g51930D,
BnaC05g52010D, BnaC06g01340D, BnaC06g01530D, BnaC06g01650D, BnaC06g01880D, BnaC06g02480D, BnaC06g04600D, BnaC06g04700D, BnaC06g04920D, BNAC06G05460D, BnaC06g05480D, BnaC06g06640D, BnaC06g07550D, BnaC06g08850D, BNAC06G08880D, BnaC06g08920D, BnaC06g10170D, BnaC06g11150D, BnaC06g14230D, BnaC06g15000D, BnaC06g15350D, BnaC06g15480D, BnaC06g16180D, BnaC06g16650D, BnaC06g17310D,
BnaC06g18210D, BnaC06g18220D, BnaC06g18240D, BnaC06g18740D, BnaC06g18820D, BnaC06g18890D, BnaC06g20080D, BnaC06g20130D, BnaC06g20150D, BnaC06g20320D, BnaC06g20640D, BnaC06g21730D, BnaC06g23280D, BnaC06g25220D, BnaC06g25340D, BnaC06g25500D, BnaC06g27690D, BnaC06g28230D, BnaC06g28250D, BnaC06g29180D, BnaC06g29840D, BnaC06g29980D, BnaC06g31470D, BnaC06g32860D, BnaC06g33700D,
BnaC06g34690D, BnaC06g34750D, BnaC06g35280D, BnaC06g35710D, BnaC06g36340D, BnaC06g36570D, BNAC06G36960D, BnaC06g38360D, BnaC06g38980D, BnaC06g38990D, BnaC06g39670D, BnaC06g39750D, BnaC06g41790D, BnaC06g41860D, BnaC07g00010D, BnaC07g00400D, BnaC07g00560D, BnaC07g01410D, BnaC07g01770D, BnaC07g01890D, BnaC07g01930D, BnaC07g03140D, BnaC07g03460D, BnaC07g03710D, BnaC07g04030D,
BnaC07g05450D, BnaC07g05700D, BnaC07g05780D, BnaC07g05790D, BnaC07g06200D, BnaC07g06500D, BnaC07g07430D, BnaC07g07620D, BnaC07g08590D, BnaC07g08600D, BnaC07g11440D, BnaC07g11450D, BnaC07g11800D, BnaC07g13720D, BnaC07g14300D, BnaC07g14330D, BnaC07g14910D, BnaC07g15460D, BnaC07g16030D, BnaC07g16400D, BnaC07g16790D, BnaC07g17900D, BnaC07g18550D, BnaC07g19120D, BnaC07g19830D,
BnaC07g21980D, BnaC07g23740D, BnaC07g24180D, BnaC07g26180D, BnaC07g26850D, BnaC07g27630D, BnaC07g29900D, BnaC07g30730D, BnaC07g31680D, BnaC07g31690D, BnaC07g31920D, BnaC07g32760D, BnaC07g32970D, BnaC07g32980D, BnaC07g33330D, BnaC07g34720D, BnaC07g34850D, BnaC07g35920D, BnaC07g36490D, BnaC07g36960D, BnaC07g37530D, BnaC07g38960D, BnaC07g39390D, BnaC07g39630D, BnaC07g40180D,
BNAC07G43060D, BnaC07g43570D, BnaC07g43660D, BnaC07g44630D, BnaC07g44660D, BnaC07g45620D, BnaC07g45660D, BnaC07g46990D, BnaC07g48060D, BNAC07G48510D, BnaC07g48790D, BnaC07g50620D, BnaC07g51350D, BnaC08g01170D, BnaC08g01430D, BnaC08g02190D, BnaC08g02200D, BnaC08g02470D, BnaC08g03390D, BnaC08g06380D, BnaC08g07710D, BnaC08g07950D, BnaC08g08040D, BnaC08g08840D, BnaC08g09590D,
BnaC08g09970D, BnaC08g12820D, BnaC08g13260D, BnaC08g14570D, BnaC08g14580D, BnaC08g14690D, BnaC08g15580D, BnaC08g16700D, BnaC08g17500D, BnaC08g18060D, BnaC08g18230D, BnaC08g19200D, BnaC08g19210D, BnaC08g19590D, BnaC08g19850D, BnaC08g20110D, BnaC08g20790D, BnaC08g21390D, BnaC08g23750D, BNAC08G23800D, BnaC08g24050D, BnaC08g24710D, BnaC08g24940D, BnaC08g25390D, BnaC08g25450D,
BnaC08g25520D, BnaC08g25530D, BnaC08g25570D, BnaC08g28310D, BnaC08g28540D, BnaC08g28550D, BnaC08g28560D, BnaC08g28730D, BnaC08g28880D, BnaC08g31350D, BnaC08g31570D, BnaC08g31580D, BnaC08g31590D, BNAC08G32970D, BnaC08g33700D, BnaC08g34760D, BnaC08g35140D, BNAC08G35320D, BnaC08g35860D, BnaC08g37070D, BnaC08g37250D, BnaC08g37490D, BnaC08g37830D, BnaC08g38530D, BnaC08g38900D,
BnaC08g38910D, BnaC08g38960D, BnaC08g39040D, BnaC08g39140D, BnaC08g39300D, BnaC08g39400D, BnaC08g39970D, BnaC08g40390D, BnaC08g42320D, BnaC08g43250D, BnaC08g43280D, BnaC08g43710D, BnaC08g43930D, BnaC08g44240D, BnaC08g44270D, BnaC08g44720D, BnaC08g44740D, BnaC08g44920D, BnaC08g45840D, BNAC08G45960D, BnaC08g46920D, BnaC08g46980D, BnaC08g47900D, BnaC08g48630D, BnaC08g49230D,
BnaC08g49260D, BnaC09g00780D, BnaC09g00800D, BnaC09g01430D, BnaC09g02920D, BNAC09G03890D, BnaC09g04010D, BnaC09g04220D, BnaC09g04230D, BnaC09g04830D, BnaC09g05280D, BnaC09g06040D, BnaC09g06810D, BnaC09g07250D, BnaC09g07590D, BnaC09g07870D, BnaC09g08960D, BnaC09g09790D, BnaC09g10370D, BnaC09g11400D, BnaC09g12020D, BnaC09g12360D, BnaC09g15650D, BnaC09g16200D, BnaC09g17490D,
BnaC09g17790D, BnaC09g18090D, BnaC09g19360D, BnaC09g19590D, BnaC09g19800D, BnaC09g19810D, BnaC09g21610D, BnaC09g22310D, BnaC09g25500D, BnaC09g29420D, BnaC09g30270D, BnaC09g30490D, BnaC09g32010D, BnaC09g32980D, BnaC09g33560D, BnaC09g33690D, BNAC09G33700D, BnaC09g33860D, BnaC09g34300D, BnaC09g34310D, BnaC09g35900D, BNAC09G36830D, BnaC09g36840D, BnaC09g37230D, BnaC09g39080D,
BnaC09g39150D, BnaC09g40130D, BnaC09g40320D, BnaC09g40720D, BnaC09g41100D, BnaC09g42650D, BnaC09g43180D, BnaC09g45090D, BnaC09g45800D, BnaC09g47450D, BnaC09g47460D, BnaC09g47830D, BnaC09g47840D, BnaC09g48880D, BnaC09g49680D, BnaC09g49790D, BnaC09g49800D, BnaC09g49810D, BNAC09G50690D, BnaC09g52430D, BnaC09g52750D, BnaC09g52980D, BnaC09g53610D, BnaC09g54210D, BnaCnng00100D,
BnaCnng00140D, BnaCnng01600D, BnaCnng01820D, BnaCnng01970D, BnaCnng03200D, BnaCnng03210D, BnaCnng03220D, BnaCnng03230D, BnaCnng03850D, BnaCnng03970D, BnaCnng04060D, BnaCnng04930D, BnaCnng05520D, BnaCnng05530D, BnaCnng05560D, BnaCnng06350D, BnaCnng08790D, BnaCnng09290D, BnaCnng10040D, BnaCnng10190D, BnaCnng11920D, BnaCnng12020D, BnaCnng12430D, BnaCnng13300D, BnaCnng13700D,
BnaCnng14840D, BnaCnng15170D, BnaCnng15880D, BnaCnng17180D, BnaCnng18450D, BnaCnng20980D, BnaCnng21880D, BnaCnng23070D, BnaCnng24790D, BnaCnng24800D, BnaCnng24810D, BnaCnng24900D, BnaCnng25770D, BnaCnng25900D, BnaCnng25960D, BnaCnng26560D, BnaCnng28500D, BnaCnng29070D, BnaCnng31410D, BnaCnng31490D, BnaCnng31920D, BnaCnng31930D, BnaCnng32290D, BnaCnng33380D, BnaCnng33590D,
BnaCnng34680D, BnaCnng35050D, BnaCnng35060D, BnaCnng35230D, BnaCnng35400D, BnaCnng36910D, BnaCnng38240D, BnaCnng39660D, BnaCnng39920D, BnaCnng41510D, BnaCnng43280D, BnaCnng44330D, BnaCnng44970D, BnaCnng46770D, BnaCnng47960D, BnaCnng48290D, BnaCnng48300D, BnaCnng49640D, BnaCnng50330D, BnaCnng51380D, BnaCnng51520D, BnaCnng52330D, BnaCnng52650D, BnaCnng53880D, BnaCnng55240D,
BnaCnng56400D, BnaCnng56480D, BnaCnng56500D, BnaCnng58670D, BnaCnng59380D, BnaCnng60460D, BnaCnng61050D, BnaCnng61520D, BnaCnng61740D, BnaCnng63030D, BnaCnng64450D, BnaCnng64470D, BnaCnng64530D, BnaCnng64710D, BnaCnng65000D, BnaCnng66640D, BnaCnng66840D, BnaCnng67740D, BnaCnng70760D, BnaCnng70810D, BnaCnng71550D, BnaCnng72190D, BnaCnng74560D, BnaCnng75930D, BnaCnng76110D,
BnaCnng76330D, BnaCnng76840D, BnaCnng77060D, BnaCnng77890D, BnaUnng00100D, BnaUnng00740D, BnaUnng01300D, BnaUnng01520D, BnaUnng02050D, BnaUnng02400D, BnaUnng02540D, BnaUnng02810D, BnaUnng03040D, BnaUnng05040D

Regulon: BnaA07g10270D targets
